AGORA2 Paenibacillus rubinfantis DSM 101191: Reactions with no subsystem
Organism: Paenibacillus rubinfantis DSM 101191
1 reaction.

1. bio1
   0.0071953 10-Formyltetrahydrofolate + 0.0071953 2-Demethylmenaquinone 8 + 0.0071953 5-Methyltetrahydrofolate + 0.0071953 acyl carrier protein + 0.0030956 Peptidoglycan polymer (n subunits) + 0.0071953 Adenosylcobalamin + 0.26756 L-alanine + 0.0071953 S-Adenosyl-L-methionine + 0.1934 L-arginine + 0.14833 L-asparagine + 0.14833 L-aspartate + 41.2914 ATP + 0.0071953 Biotin + 0.0071953 calcium(2+) + 0.0071953 Chloride + 0.025117 cardiolipin (tetraoctadecanoyl, n-C18:0) + 0.0071953 CoA + 0.0071953 Co2+ + 0.026124 CTP + 0.0071953 Cu2+ + 0.056954 L-cysteine + 0.01263 dATP + 0.014242 dCTP + 0.014242 dGTP + DNA replication + 0.01263 dTTP + 0.0071953 FAD + 0.0071953 Fe2+ + 0.0071953 Fe3+ + 0.0071953 FMN + 0.261 L-glutamine + 0.261 L-glutamate + 0.40933 Glycine + 0.0030956 glycerol teichoic acid (n=45), linked, unsubstituted + 0.0030956 glycerol teichoic acid (n=45), linked, D-ala substituted + 0.0030956 glycerol teichoic acid (n=45), linked, glucose substituted + 0.0071953 Reduced glutathione + 0.042403 GTP + 41.257 H+ + 0.081948 L-histidine + 0.27043 L-isoleucine + 0.0071953 potassium + 0.34746 L-leucine + 0.3237 L-lysine + 0.1135 L-methionine + 0.0071953 magnesium + 0.0071953 Mn2+ + 0.0071953 Menaquinone 8 + 0.0071953 NAD+ + 0.0071953 NADP+ + 0.025117 phosphatidylethanolamine (dioctadecanoyl, n-C18:0) + 0.025117 Phosphatidylglycerol (dioctadecanoyl, n-C18:0) + 0.17619 L-phenylalanine + 0.0071953 Protoheme + 0.16103 L-proline + Protein biosynthesis + 0.0071953 Putrescine + 0.0071953 Pyridoxal 5-phosphate + 0.0071953 Ubiquinone-8 + 0.0071953 Riboflavin + RNA transcription + 0.21675 L-serine + 0.0071953 Siroheme + 0.0071953 sulfate + 0.0071953 Spermidine + 0.0030956 Stearoyllipoteichoic acid (n=24), linked, unsubstituted + 0.0030956 Stearoyllipoteichoic acid (n=24), linked, N-acetyl-D-glucosamine + 0.0030956 Stearoyllipoteichoic acid (n=24), linked, D-alanine substituted + 0.0030956 Stearoyllipoteichoic acid (n=24), linked, glucose substituted + 0.0030956 minor teichoic acid (acetylgalactosamine glucose phosphate, n=30) + 0.001806 teichuronic acid (GlcA + GalNac, 45 repeating unit) + 0.0071953 5,6,7,8-Tetrahydrofolate + 0.0071953 Thiamine diphosphate + 0.18684 L-threonine + 0.054496 L-tryptophan + 0.11104 L-tyrosine + 0.0071953 UDP-N-acetyl-alpha-D-glucosamine(2-) + 0.0030956 Undecaprenyl diphosphate + 0.001806 UDP-D-glucuronate + 0.028225 UTP + 0.30772 L-valine + 0.0071953 Zinc -> 0.012382 Peptidoglycan polymer (n-1 subunits) + 41.257 ADP + 0.0071953 apoprotein + Produced biomass + 0.0071953 Cobinamide + 0.0071953 5,6-Dimethylbenzimidazole + 45.354 H2O + 41.2498 phosphate + 0.18489 Diphosphate  (cytoplasm)